Pathway: Monobactam biosynthesis - Aeoliella mucimassa
KEGG pathway amuc00261
Organism: Aeoliella mucimassa (Prokaryotes > Bacteria > Planctomycetota > Aeoliella)
Genes are placed on KEGG's reference pathway by orthology. The organism may not use every step.
Only part of this genome's gene assignments is listed here.
Class: Metabolism > Biosynthesis of other secondary metabolites

[Reactions]
* L-Aspartate => 4-Phospho-L-aspartate. ATP + L-Aspartate <=> ADP + 4-Phospho-L-aspartate (R00480, EC 2.7.2.4). Catalysed by aspartate kinase: lysC (Pan181_40610).
* Sulfate => Adenylyl sulfate. ATP + Sulfate <=> Diphosphate + Adenylyl sulfate (R00529, EC 2.7.7.4). Catalysed by bifunctional enzyme CysN/CysC: cysNC (Pan181_02960); sulfate adenylyltransferase subunit 2: cysD (Pan181_02990).
* Pyruvate + L-Aspartate 4-semialdehyde => (2S,4S)-4-Hydroxy-2,3,4,5-tetrahydrodipicolinate. L-Aspartate 4-semialdehyde + Pyruvate <=> (2S,4S)-4-Hydroxy-2,3,4,5-tetrahydrodipicolinate + H2O (R10147, EC 4.3.3.7). Catalysed by 4-hydroxy-tetrahydrodipicolinate synthase: dapA (Pan181_13210).
* (2S,4S)-4-Hydroxy-2,3,4,5-tetrahydrodipicolinate => 2,3,4,5-Tetrahydrodipicolinate. 2,3,4,5-Tetrahydrodipicolinate + NAD+ + H2O <=> (2S,4S)-4-Hydroxy-2,3,4,5-tetrahydrodipicolinate + NADH + H+ (R04198, EC 1.17.1.8). Catalysed by 4-hydroxy-tetrahydrodipicolinate reductase: dapB (Pan181_25590).
* (2S,4S)-4-Hydroxy-2,3,4,5-tetrahydrodipicolinate => 2,3,4,5-Tetrahydrodipicolinate. 2,3,4,5-Tetrahydrodipicolinate + NADP+ + H2O <=> (2S,4S)-4-Hydroxy-2,3,4,5-tetrahydrodipicolinate + NADPH + H+ (R04199, EC 1.17.1.8). Catalysed by 4-hydroxy-tetrahydrodipicolinate reductase: dapB.

[Other genes on the map]
* asd (Pan181_20390): aspartate-semialdehyde dehydrogenase [K00133; EC 1.2.1.11]
